Gluconeogenesis in Gossypium anomalum

Class: Carbohydrate biosynthesis. Proteins placed by automatic annotation (unreviewed entries).

Member: phosphoenolpyruvate carboxykinase (ATP) (EC 4.1.1.49). Genes: CXB51_028282 (A0A8J5YCC7), CXB51_008592 (A0A8J5YXR9), CXB51_020832 (A0A8J6CYR3)
  oxaloacetate + ATP = phosphoenolpyruvate + ADP + CO2 [RHEA:18617]
